DUMP biosynthesis in Paenibacillus bovis

Class: Pyrimidine metabolism. Proteins placed by automatic annotation (unreviewed entries).

Sub-pathway: dUMP from dCTP (dUTP route)
Step 2 of 2: dUTP diphosphatase (EC 3.6.1.23). Genes: dut (AR543_11495, A0A172ZGQ8)
  dUTP + H2O = dUMP + diphosphate + H(+) [RHEA:10248]
